Aminoacyl-tRNA synthetases in Hippea maritima DSM 10411

Genome GCF_000194135.1 (Campylobacterota); 22 of 26 orthologous groups present.

- AlaS, Alanyl-tRNA synthetase (COG0013; EC 6.1.1.7): HIPMA_RS01270 (WP_013681272.1, 860 aa)
  tRNA(Ala) + L-alanine + ATP = L-alanyl-tRNA(Ala) + AMP + diphosphate
- ArgS, Arginyl-tRNA synthetase (COG0018; EC 6.1.1.19): HIPMA_RS05000 (WP_013681974.1, 543 aa)
  tRNA(Arg) + L-arginine + ATP = L-arginyl-tRNA(Arg) + AMP + diphosphate
- AspS, Aspartyl-tRNA synthetase (COG0173; EC 6.1.1.12): HIPMA_RS02225 (WP_013681444.1, 595 aa)
  tRNA(Asp) + L-aspartate + ATP = L-aspartyl-tRNA(Asp) + AMP + diphosphate
- CysS, Cysteinyl-tRNA synthetase (COG0215; EC 6.1.1.16): HIPMA_RS04865 (WP_013681953.1, 474 aa)
  tRNA(Cys) + L-cysteine + ATP = L-cysteinyl-tRNA(Cys) + AMP + diphosphate
- GatA, Asp-tRNAAsn/Glu-tRNAGln amidotransferase A subunit or related amidase (COG0154; EC 6.3.5.7): HIPMA_RS00390 (WP_013681105.1, 472 aa)
  L-glutamyl-tRNA(Gln) + L-glutamine + ATP + H2O = L-glutaminyl-tRNA(Gln) + L-glutamate + ADP + phosphate + H(+)
- GatB, Asp-tRNAAsn/Glu-tRNAGln amidotransferase B subunit (COG0064): HIPMA_RS02660 (WP_013681528.1, 475 aa)
- GatC, Asp-tRNAAsn/Glu-tRNAGln amidotransferase C subunit (COG0721): HIPMA_RS00385 (WP_013681104.1, 95 aa)
- GlyS, Glycyl-tRNA synthetase beta subunit (COG0751; EC 6.1.1.14): HIPMA_RS04775 (WP_013681935.1, 670 aa)
  tRNA(Gly) + glycine + ATP = glycyl-tRNA(Gly) + AMP + diphosphate
- GlyQ, Glycyl-tRNA synthetase alpha subunit (COG0752; EC 6.1.1.14): HIPMA_RS04770 (WP_013681934.1, 280 aa)
  tRNA(Gly) + glycine + ATP = glycyl-tRNA(Gly) + AMP + diphosphate
- HisS, Histidyl-tRNA synthetase (COG0124; EC 6.1.1.21): HIPMA_RS02220 (WP_013681443.1, 410 aa)
  tRNA(His) + L-histidine + ATP = L-histidyl-tRNA(His) + AMP + diphosphate + H(+)
- IleS, Isoleucyl-tRNA synthetase (COG0060; EC 6.1.1.5): HIPMA_RS01560 (WP_218915370.1, 931 aa)
  tRNA(Ile) + L-isoleucine + ATP = L-isoleucyl-tRNA(Ile) + AMP + diphosphate
- LeuS, Leucyl-tRNA synthetase (COG0495; EC 6.1.1.4): HIPMA_RS06035 (WP_041324013.1, 819 aa)
  tRNA(Leu) + L-leucine + ATP = L-leucyl-tRNA(Leu) + AMP + diphosphate
- LysU, Lysyl-tRNA synthetase (class II) (COG1190; EC 6.1.1.6): HIPMA_RS01760 (WP_013681362.1, 503 aa)
  tRNA(Lys) + L-lysine + ATP = L-lysyl-tRNA(Lys) + AMP + diphosphate
- MetG, Methionyl-tRNA synthetase (COG0143; EC 6.1.1.10): HIPMA_RS00210 (WP_013681071.1, 621 aa)
  tRNA(Met) + L-methionine + ATP = L-methionyl-tRNA(Met) + AMP + diphosphate
- PheS, Phenylalanyl-tRNA synthetase alpha subunit (COG0016; EC 6.1.1.20): HIPMA_RS01550 (WP_013681320.1, 341 aa)
  tRNA(Phe) + L-phenylalanine + ATP = L-phenylalanyl-tRNA(Phe) + AMP + diphosphate + H(+)
- PheT, Phenylalanyl-tRNA synthetase beta subunit (COG0072; EC 6.1.1.20): HIPMA_RS01555 (WP_013681321.1, 787 aa)
  tRNA(Phe) + L-phenylalanine + ATP = L-phenylalanyl-tRNA(Phe) + AMP + diphosphate + H(+)
- ProS, Prolyl-tRNA synthetase (COG0442; EC 6.1.1.15): HIPMA_RS02260 (WP_013681450.1, 578 aa)
  tRNA(Pro) + L-proline + ATP = L-prolyl-tRNA(Pro) + AMP + diphosphate
- SerS, Seryl-tRNA synthetase (COG0172; EC 6.1.1.11): HIPMA_RS05790 (WP_013682124.1, 419 aa)
  (1) tRNA(Ser) + L-serine + ATP = L-seryl-tRNA(Ser) + AMP + diphosphate + H(+). (2) tRNA(Sec) + L-serine + ATP = L-seryl-tRNA(Sec) + AMP + diphosphate + H(+)
- TrpS, Tryptophanyl-tRNA synthetase (COG0180; EC 6.1.1.2): HIPMA_RS03615 (WP_013681712.1, 334 aa)
  tRNA(Trp) + L-tryptophan + ATP = L-tryptophyl-tRNA(Trp) + AMP + diphosphate + H(+)
- TyrS, Tyrosyl-tRNA synthetase (COG0162; EC 6.1.1.1): HIPMA_RS04460 (WP_245526332.1, 407 aa)
  tRNA(Tyr) + L-tyrosine + ATP = L-tyrosyl-tRNA(Tyr) + AMP + diphosphate + H(+)
- ThrS, Threonyl-tRNA synthetase (COG0441; EC 6.1.1.3): HIPMA_RS01530 (WP_013681316.1, 620 aa)
  tRNA(Thr) + L-threonine + ATP = L-threonyl-tRNA(Thr) + AMP + diphosphate + H(+)
- ValS, Valyl-tRNA synthetase (COG0525; EC 6.1.1.9): HIPMA_RS05235 (WP_013682021.1, 873 aa)
  tRNA(Val) + L-valine + ATP = L-valyl-tRNA(Val) + AMP + diphosphate
Not found in this genome: AsnS (COG0017), GRS1 (COG0423), LysS (COG1384), SepRS (COG2024)
